N(7)-methylguanine-tRNA biosynthesis in Paracoccus isoporae

Class: tRNA modification. Proteins placed by automatic annotation (unreviewed entries).

Member: tRNA (guanine(46)-N(7))-methyltransferase (EC 2.1.1.33). Genes: trmB (SAMN05421538_101134, A0A1G6SZA1)
  guanosine(46) in tRNA + S-adenosyl-L-methionine = N(7)-methylguanosine(46) in tRNA + S-adenosyl-L-homocysteine [RHEA:42708]
